MapMan bin: RNA processing > RNA chaperone activities > RNA chaperone (LA/IRP2)
Species: Cenchrus purpureus
Database: MapMan bin assignment (PLAZA 5.0)
Identifier: 16.7.3
Parent bin: RNA processing > RNA chaperone activities

Genes assigned to this bin (5):
- GWHGAORA022403
- GWHGAORA024379
- GWHGAORA024399
- GWHGAORA059777
- GWHGAORA062193
